Pathway: Cationic antimicrobial peptide (CAMP) resistance - Shewanella frigidimarina
KEGG pathway sfr01503
Organism: Shewanella frigidimarina (Prokaryotes > Bacteria > other Gammaproteobacteria > Shewanella)
Projected from a reference pathway through KEGG orthologs, so not all of it need apply to this organism.
Class: Human Diseases > Drug resistance: antimicrobial

[Interactions and regulation (reference wiring, genes placed by orthology)]
- C18G peptide activates Sfri_1131 [phoQ]/Sfri_2487 [phoQ].
- Sfri_1131 [phoQ]/Sfri_2487 [phoQ] activates Sfri_2486 [phoP]/Sfri_1132 [phoP].
- Sfri_2580 [sapA] binds Sfri_2581 [sapB].
- Sfri_0310 [cpxA] activates Sfri_0311 [cpxR]/Sfri_2150 [cpxR].
- Sfri_0311 [cpxR]/Sfri_2150 [cpxR] induces expression of Sfri_3314 [amiABC], Sfri_0410 [dsbA] and Sfri_3112 [PPIA].
- Sfri_2583 [sapD] binds Sfri_2581 [sapB].
- Sfri_2584 [sapF] binds Sfri_2582 [sapC].
- Sfri_3863 [acrA] group (Sfri_3863 [acrA], Sfri_1866 [acrA], Sfri_1030 [acrA], Sfri_2381 [acrA]) binds Sfri_3862 [acrB].
- The complex of Sfri_3863 [acrA] group + Sfri_3862 [acrB] binds Sfri_3332 [tolC].
- Sfri_1282 [lpxA] activates KDO2-lipid A.

[Genes]
- Sfri_1131: periplasmic sensor signal transduction histidine kinase [K07637; EC 2.7.13.3]
- Sfri_2487: periplasmic sensor signal transduction histidine kinase [K07637; EC 2.7.13.3]
- Sfri_2486: two component transcriptional regulator, winged helix family [K07660]
- Sfri_1132: two component transcriptional regulator, winged helix family [K07660]
- Sfri_0236: sulfatase [K03760; EC 2.7.8.43]
- Sfri_3478: sulfatase [K03760; EC 2.7.8.43]
- Sfri_2580: extracellular solute-binding protein, family 5 [K19226]
- Sfri_2581: binding-protein-dependent transport systems inner membrane component [K19227]
- Sfri_2582: binding-protein-dependent transport systems inner membrane component [K19228]
- Sfri_2583: oligopeptide/dipeptide ABC transporter, ATPase subunit [K19229]
- Sfri_2584: ABC transporter related [K19230]
- Sfri_0310: periplasmic sensor signal transduction histidine kinase [K07640; EC 2.7.13.3]
- Sfri_0311: two component transcriptional regulator, winged helix family [K07662]
- Sfri_2150: two component transcriptional regulator, winged helix family [K07662]
- Sfri_3314: N-acetylmuramoyl-L-alanine amidase [K01448; EC 3.5.1.28]
- Sfri_0410: DSBA oxidoreductase [K03673; EC 1.8.4.15]
- Sfri_3112: peptidyl-prolyl cis-trans isomerase, cyclophilin type [K03767; EC 5.2.1.8]
- Sfri_3863: efflux transporter, RND family, MFP subunit [K03585]
- Sfri_1866: efflux transporter, RND family, MFP subunit [K03585]
- Sfri_1030: efflux transporter, RND family, MFP subunit [K03585]
- Sfri_2381: efflux transporter, RND family, MFP subunit [K03585]
- Sfri_3862: transporter, hydrophobe/amphiphile efflux-1 (HAE1) family protein [K18138]
- Sfri_3332: type I secretion outer membrane protein, TolC family protein [K12340]
- Sfri_1282: acyl-[acyl-carrier-protein]--UDP-N-acetylglucosamine O-acyltransferase [K00677; EC 2.3.1.129]
